Pathway: Autoimmune thyroid disease - Carlito syrichta (Philippine tarsier)
KEGG pathway csyr05320
Organism: Carlito syrichta (Philippine tarsier) (Eukaryotes > Animals > Mammals > Primates)
The steps and any description are KEGG's general ones. This genome's genes are matched to them by orthology.
Class: Human Diseases > Immune disease

The classification of autoimmune throid disease (AITD) includes Hashimoto's thyroiditis (HT) or chronic autoimmune thyroiditis and its variants, Graves' disease (GD) and autoimmune atrophic thyroiditis or primary myxedema. HT is characterized by the presence of goitre, thyroid autoantibodies against thyroid peroxidase (TPO) and thyroglobulin (Tg) in serum and varying degrees of thyroid dysfunction. During HT, self-reactive CD4+ T lymphocytes (Th) recruit B cells and CD8+ T cells (CTL) into the thyroid. Disease progression leads to the death of thyroid cells and hypothyroidism. Both autoantibodies and thyroid-specific cytotoxic T lymphocytes (CTLs) have been proposed to be responsible for autoimmune thyrocyte depletion. In GD, the TSH-R is the most important autoantigen. Antibodies directed against it mimic the effects of the hormone on thyroid cells, TSH, stimulating autonomous production of thyroxine and triiodothyronine and causing hyperthyroidism. The presence of TSH-R-blocking antibodies that bind the TSH receptor in a similar fashion to the antibodies in patients with Grave's disease but that block rather than activate the receptor explains some cases of atrophic hypothyroidism.

[Interactions and regulation (reference wiring, genes placed by orthology)]
* CD80/CD86 activates CD28.
* 103256945 [MHC2] group (103256945 [MHC2], 103262681 [MHC2], 103262695 [MHC2], 103262757 [MHC2], 103266905 [MHC2], 103267365 [MHC2], 103267988 [MHC2], 103271929 [MHC2], 103271936 [MHC2], 103272282 [MHC2]) activates 103270208 [TRBV]/103270219 [TRBV].
* FASLG activates FAS.
* 103251393 [MHC1] group (103251393 [MHC1], 103268467 [MHC1], 103271436 [MHC1], 103273534 [MHC1], 103273536 [MHC1], 103276998 [MHC1], 103277080 [MHC1]) activates 103270208 [TRBV]/103270219 [TRBV].
* CD40LG activates CD40.
* CD86 activates CD28.

[Genes]
* TPO (103263957): thyroid peroxidase isoform X1 [K00431; EC 1.11.1.8]
* CD40 (103260263): tumor necrosis factor receptor superfamily member 5 isoform X2 [K03160]
* CD40LG (103272733): CD40 ligand isoform X1 [K03161]
* TSHR (103259533): thyrotropin receptor [K04249]
* FASLG (103273211): tumor necrosis factor ligand superfamily member 6 isoform X1 [K04389]
* FAS (103273943): tumor necrosis factor receptor superfamily member 6 [K04390]
* TSHB (103259233): thyrotropin subunit beta [K05251]
* CD80 (103254574): T-lymphocyte activation antigen CD80 [K05412]
* CD86 (103255013): T-lymphocyte activation antigen CD86 [K05413]
* 103260907: interferon alpha [K05414]
* 103260908: interferon alpha [K05414]
* 103260910: interferon alpha [K05414]
* 103274154: interferon alpha [K05414]
* 103274155: interferon alpha [K05414]
* 103274156: interferon alpha [K05414]
* 103274157: interferon alpha [K05414]
* 103274161: interferon alpha [K05414]
* 103274163: interferon alpha [K05414]
* 103274165: interferon alpha [K05414]
* 103274168: interferon alpha [K05414]
* IL5 (103259255): interleukin-5 isoform X1 [K05428]
* IL2 (103270878): interleukin-2 [K05429]
* IL4 (103259257): interleukin-4 isoform X1 [K05430]
* IL10 (103257993): interleukin-10 [K05443]
* CD28 (103276858): T-cell-specific surface glycoprotein CD28 isoform X1 [K06470]
* CTLA4 (103276859): cytotoxic T-lymphocyte protein 4 isoform X1 [K06538]
* 103251393: class I histocompatibility antigen, Gogo-B*0101 alpha chain-like [K06751]
* 103268467: patr class I histocompatibility antigen, B-2 alpha chain-like isoform X1 [K06751]
* 103271436: HLA class I histocompatibility antigen, A-11 alpha chain-like [K06751]
* 103273534: HLA class I histocompatibility antigen, B-15 alpha chain-like [K06751]
* 103273536: HLA class I histocompatibility antigen, B-15 alpha chain-like [K06751]
* 103276998: HLA class I histocompatibility antigen, B-37 alpha chain-like [K06751]
* 103277080: HLA class I histocompatibility antigen, A-23 alpha chain-like [K06751]
* 103256945: SLA class II histocompatibility antigen, DQ haplotype D alpha chain-like [K06752]
* 103262681: HLA class II histocompatibility antigen, DP beta 1 chain-like isoform X2 [K06752]
* 103262695: HLA class II histocompatibility antigen, DP alpha 1 chain-like [K06752]
* 103262757: HLA class II histocompatibility antigen, DO alpha chain [K06752]
* 103266905: HLA class II histocompatibility antigen, DQ beta 1 chain-like isoform X2 [K06752]
* 103267365: HLA class II histocompatibility antigen, DRB1-1 beta chain-like [K06752]
* 103267988: LOW QUALITY PROTEIN: HLA class II histocompatibility antigen, DRB1-9 beta chain-like [K06752]
* 103271929: HLA class II histocompatibility antigen, DM beta chain isoform X2 [K06752]
* 103271936: HLA class II histocompatibility antigen, DO beta chain isoform X1 [K06752]
* 103272282: HLA class II histocompatibility antigen, DR alpha chain [K06752]
* PRF1 (103260206): perforin 1 [K07818]
* CGA (103270332): glycoprotein hormones alpha chain [K08522]
* 103270208: T-cell receptor beta chain V region [K10785]
* 103270219: T-cell receptor beta chain V region [K10785]
* TG (103264312): thyroglobulin [K10809]
